# RNA processing > pre-mRNA splicing > spliceosome assembly and disassembly > RNA helicase activities > RNA helicase (Prp28)

Organism: Micromonas commoda
Source: MapMan bin assignment (PLAZA 5.0)

Genes assigned to this bin (1):
- MCO15G170

Identifier: 16.2.7.1.3
Parent bin: RNA processing > pre-mRNA splicing > spliceosome assembly and disassembly > RNA helicase activities
